# Retinol metabolism - Sylvia atricapilla (blackcap)
KEGG pathway sati00830
Organism: Sylvia atricapilla (blackcap) (Eukaryotes > Animals > Birds > Passeriformes)
Derived from the reference map by orthology, which does not show that the pathway is active here.
Only part of this genome's gene assignments is listed here.
Class: Metabolism > Metabolism of cofactors and vitamins

Reactions:
  beta-Carotene => Retinal. beta-Carotene + Oxygen <=> 2 Retinal (R00032, EC 1.13.11.63). Catalysed by beta-carotene 15,15'-dioxygenase: BCO1 (136366483).
  Retinal => Retinoate. Retinal + NAD+ + H2O <=> Retinoate + NADH + H+ (R02123, EC 1.2.1.36). Catalysed by retinal dehydrogenase: ALDH1A3 (136366941), ALDH1A2 (136367103), ALDH1A1 (136374641).
  Retinoate => all-trans-Retinoyl-beta-glucuronide. Retinoate + UDP-glucuronate <=> all-trans-Retinoyl-beta-glucuronide + UDP (R02902, EC 2.4.1.17). Catalysed by glucuronosyltransferase: 136360483, 136360486, 136363267, 136363287, 136363769, 136363772, 136363773, 136363784, 136363785.
  Retinoate => all-trans-18-Hydroxyretinoic acid. Retinoate + [Reduced NADPH---hemoprotein reductase] + Oxygen <=> all-trans-18-Hydroxyretinoic acid + [Oxidized NADPH---hemoprotein reductase] + H2O (R08390, EC 1.14.14.-). Catalysed by cytochrome P450 family 26 subfamily A: CYP26A1 (136364161); cytochrome P450 family 26 subfamily B: CYP26B1 (136359933); cytochrome P450 family 26 subfamily C: CYP26C1 (136364518).
  Retinoate => all-trans-4-Hydroxyretinoic acid. Retinoate + [Reduced NADPH---hemoprotein reductase] + Oxygen <=> all-trans-4-Hydroxyretinoic acid + [Oxidized NADPH---hemoprotein reductase] + H2O (R08392, EC 1.14.14.-). Catalysed by cytochrome P450 family 2 subfamily W1: CYP2W1 (136367882); cytochrome P450 family 26 subfamily A: CYP26A1; cytochrome P450 family 26 subfamily B: CYP26B1; cytochrome P450 family 26 subfamily C: CYP26C1.
  Retinal => Retinoate. Retinal + Oxygen + H2O <=> Retinoate + Hydrogen peroxide (R02125, EC 1.2.3.1). Catalysed by aldehyde oxidase: AOX1 (136363395).
  11-cis-Retinal <=> 11-cis-Retinol. 11-cis-Retinol + NAD+ <=> 11-cis-Retinal + NADH + H+ (R03048, EC 1.1.1.-). Catalysed by retinol dehydrogenase 10: RDH10 (136369467).
  11-cis-Retinol => 11-cis-Retinyl palmitate. Palmitoylphosphatidylcholine + 11-cis-Retinol <=> 11-cis-Retinyl palmitate + 2-Acyl-sn-glycero-3-phosphocholine (R08389, EC 2.3.1.135). Catalysed by phosphatidylcholine-retinol O-acyltransferase: LRAT (136360436).
  11-cis-Retinal <=> 11-cis-Retinol. 11-cis-Retinol + NADP+ <=> 11-cis-Retinal + NADPH + H+ (R08380, EC 1.1.1.-). Catalysed by retinol dehydrogenase 10: RDH10.
  9-cis-Retinal => 9-cis-Retinoic acid. 9-cis-Retinal + Oxygen + H2O <=> 9-cis-Retinoic acid + Hydrogen peroxide (R08384, EC 1.2.3.1). Catalysed by aldehyde oxidase: AOX1.
  9-cis-Retinal => 9-cis-Retinoic acid. 9-cis-Retinal + NAD+ + H2O <=> 9-cis-Retinoic acid + NADH + H+ (R08385, EC 1.2.1.36). Catalysed by retinal dehydrogenase: ALDH1A3, ALDH1A2, ALDH1A1.
  9-cis-Retinol <=> 9-cis-Retinal. 9-cis-Retinol + NADP+ <=> 9-cis-Retinal + NADPH + H+ (R08383, EC 1.1.1.-). Catalysed by retinol dehydrogenase 12: 136362654.
  Retinol <=> Retinal. Retinol + NAD+ <=> Retinal + NADH + H+ (R02124, EC 1.1.1.1, 1.1.1.105). Catalysed by S-(hydroxymethyl)glutathione dehydrogenase / alcohol dehydrogenase: 136360557; retinol dehydrogenase 16: 136372723; alcohol dehydrogenase 1/7: 136360563, 136360565, 136360566; all-trans-retinol dehydrogenase (NAD+): 136368893, SDR16C5 (136368902), 136370226; dehydrogenase/reductase SDR family member 7C: DHRS7C (136369172).
  Retinyl ester => Retinol. Retinyl palmitate + H2O <=> Retinol + Hexadecanoic acid (R02368, EC 3.1.1.-). Catalysed by patatin-like phospholipase domain-containing protein 4: PNPLA4 (136358040).
  Retinol => all-trans-13,14-Dihydroretinol. all-trans-13,14-Dihydroretinol + Acceptor <=> Retinol + Reduced acceptor (R07163, EC 1.3.99.23). Catalysed by all-trans-retinol 13,14-reductase: 136372097, RETSAT (136372453).
  Retinol <=> Retinal. Retinol + NADP+ <=> Retinal + NADPH + H+ (R08379, EC 1.1.1.300, 1.1.1.-). Catalysed by short-chain dehydrogenase/reductase 3: DHRS3 (136370752); retinol dehydrogenase 8: 136364981, RDH8 (136372160); retinol dehydrogenase 10: RDH10; retinol dehydrogenase 12: 136362654.
  Retinol => Retinyl ester. Phosphatidylcholine + Retinol <=> 2-Acyl-sn-glycero-3-phosphocholine + Retinyl ester (R08387, EC 2.3.1.135). Catalysed by phosphatidylcholine-retinol O-acyltransferase: LRAT.
  Retinyl ester => 11-cis-Retinol. Retinyl ester + H2O <=> 11-cis-Retinol + Fatty acid (R08388, EC 3.1.1.64). Catalysed by retinoid isomerohydrolase / lutein isomerase: RPE65 (136365056).
  Retinol => all-trans-3,4-Didehydroretinol. Retinol + 2 Reduced adrenal ferredoxin + 2 H+ + Oxygen <=> all-trans-3,4-Didehydroretinol + 2 Oxidized adrenal ferredoxin + 2 H2O (R11952, EC 1.14.19.53). Catalysed by all-trans-retinol 3,4-desaturase: CYP27C1 (136363632).
